# Aminobenzoate degradation - Actinoalloteichus caeruleus
KEGG pathway acau00627
Organism: Actinoalloteichus caeruleus (Prokaryotes > Bacteria > Actinomycetota > Actinoalloteichus)
Genes are placed on KEGG's reference pathway by orthology. The organism may not use every step.
Only part of this genome's gene assignments is listed here.
Class: Metabolism > Xenobiotics biodegradation and metabolism

## Reactions
* Benzoyl phosphate => Benzoate. Benzoyl phosphate + H2O <=> Benzoate + Orthophosphate (R01421, EC 3.6.1.7). Catalysed by acylphosphatase: ACOJVX_04865.
* Benzoate => Benzoyl-CoA. ATP + Benzoate + CoA <=> AMP + Diphosphate + Benzoyl-CoA (R01422, EC 6.2.1.25). Catalysed by benzoate-CoA ligase: ACOJVX_18335.
* Crotonoyl-CoA => (S)-3-Hydroxybutanoyl-CoA. (S)-3-Hydroxybutanoyl-CoA <=> Crotonoyl-CoA + H2O (R03026, EC 4.2.1.17). Catalysed by enoyl-CoA hydratase: ACOJVX_10970.
